Protoporphyrin-IX biosynthesis in Virgisporangium ochraceum

Class: Porphyrin-containing compound metabolism. Proteins placed by automatic annotation (unreviewed entries).

Sub-pathway: 5-aminolevulinate from L-glutamyl-tRNA(Glu)
Step 1 of 2: glutamyl-tRNA reductase (EC 1.2.1.70). Genes: hemA (Voc01_093300, A0A8J4EH69)
  (S)-4-amino-5-oxopentanoate + tRNA(Glu) + NADP(+) = L-glutamyl-tRNA(Glu) + NADPH + H(+) [RHEA:12344]
Step 2 of 2: glutamate-1-semialdehyde 2,1-aminomutase (EC 5.4.3.8). Genes: hemL_1 (Voc01_013200, A0A8J4E9K3)
  (S)-4-amino-5-oxopentanoate = 5-aminolevulinate [RHEA:14265]

Sub-pathway: coproporphyrinogen-III from 5-aminolevulinate
Step 1 of 4: porphobilinogen synthase (EC 4.2.1.24). Genes: hemB (Voc01_093270, A0A8J4EG66)
  2 5-aminolevulinate = porphobilinogen + 2 H2O + H(+) [RHEA:24064]
Step 4 of 4: uroporphyrinogen decarboxylase (EC 4.1.1.37). Genes: hemE (Voc01_044750, A0A8J3ZUX6)
  uroporphyrinogen III + 4 H(+) = coproporphyrinogen III + 4 CO2 [RHEA:19865]
